Urate degradation in Martelella endophytica

Class: Purine metabolism. Proteins placed by automatic annotation (unreviewed entries).

Sub-pathway: (S)-allantoin from urate
Step 3 of 3: 2-oxo-4-hydroxy-4-carboxy-5-ureidoimidazoline decarboxylase (EC 4.1.1.97). Genes: TM49_02155 (A0A0D5LKM7)
  5-hydroxy-2-oxo-4-ureido-2,5-dihydro-1H-imidazole-5-carboxylate + H(+) = (S)-allantoin + CO2 [RHEA:26301]
